UDP-α-D-xylose biosynthesis

Organism: Zea mays Il14H
Source: MaizeGDB_E2P2_Il14H E2P2 pathway table (computationally predicted pathway/genome database)

Identifier: PWY-4821
Synonyms: UDP-xylose biosynthesis; UDP-D-xylose biosynthesis
Pathway class: UDP-sugar Biosynthesis
Sub-pathways: UDP-α-D-glucuronate biosynthesis (from UDP-glucose)
Linked pathways: UDP-α-D-glucose -> UDP-α-D-glucose biosynthesis I
Evidence in the reference record: computational

Summary (from the reference record of this pathway):
General Information: UDP-xylose (UDP-Xyl) is a nucleotide sugar involved in the synthesis of diverse plant cell wall hemicellulose (xyloglucan, xylan) and minor plant metabolites. Moreover, UDP-Xyl is required for the synthesis of glycoproteins, animal proteoglycans and fungal polysaccharides (for review see [PMID 12481102]). This Pathway in Plants: In plants, the biosynthesis of UDP-Xyl occurs both in the cytosol and in membrane-bound compartments. The major biosynthesis route occurs through the conversion of UDP-glucose (UDP-Glc). This conversion involves two enzymatic steps: the oxidation of UDP-Glc to UDP-glucuronate (UDP-GlcA) by a UDP-Glc dehydrogenase and the subsequent decarboxylation to UDP-Xyl by a UDP-GlcA decarboxylase. Regulation of these enzymes is important in understanding the partitioning of carbon into hemicellulose away from starch, sucrose and cellulose, which are irreversible processes. Biochemical evidence suggests that the timing of expression of UDP-Glc dehydrogenase and to some extent that of UDP-GlcA decarboxylase may control the flux of carbon into hemicellulose in vascular differentiating tissues. Key Notes on the Enzymes: In plants, two different types of UDP-Glc dehydrogenases have been identified so far: the first type, exemplified by the UDP-Glc dehydrogenase isolated from soybean nodules [PMID 8938413], has a unique catalytic activity towards UDP-Glc (EC 1.1.1.22); the second type exemplified by the mammalian-like tobacco dehydrogenase [PMID 15821883] has dual dehydrogenase activities towards UDP-Glc (EC 1.1.1.22) and ethanol (EC 1.1.1.1). Similarly, biochemical analysis of UDP-glucuronate decarboxylases suggests that this enzyme may come in different forms [PMID 15821883].

Steps:
[UDP-α-D-glucuronate biosynthesis (from UDP-glucose)]
1. UDP-α-D-glucose + H2O + 2 NAD+ => UDP-α-D-glucuronate + 2 NADH + 3 H+ (EC 1.1.1.22; UGD-RXN)
   enzyme: UDP-glucose 6-dehydrogenase, encoded by Zm00028ab050880, Zm00028ab058520, Zm00028ab220720
2. UDP-α-D-glucuronate + H+ => UDP-α-D-xylose + CO2 (EC 4.1.1.35; UDP-GLUCURONATE-DECARBOXYLASE-RXN)
   enzyme: UDP-glucuronate decarboxylase, encoded by Zm00028ab012820, Zm00028ab133600, Zm00028ab140650, Zm00028ab151940, Zm00028ab293370, Zm00028ab355580, Zm00028ab372160, Zm00028ab377720, Zm00028ab407590, Zm00028ab407940

Genes (13): Zm00028ab050880, Zm00028ab058520, Zm00028ab220720, Zm00028ab012820, Zm00028ab133600, Zm00028ab140650, Zm00028ab151940, Zm00028ab293370, Zm00028ab355580, Zm00028ab372160, Zm00028ab377720, Zm00028ab407590, Zm00028ab407940
